MapMan bin: Cell wall organisation > cutin and suberin > alkyl-hydrocinnamate biosynthesis
Species: Lotus japonicus
Database: MapMan bin assignment (PLAZA 5.0)
Identifier: 21.9.2
Parent bin: Cell wall organisation > cutin and suberin
Child terms with annotated genes: Cell wall organisation > cutin and suberin > alkyl-hydrocinnamate biosynthesis > feruroyl-coenzyme A transferase (2)

Cell wall organisation > cutin and suberin > alkyl-hydrocinnamate biosynthesis > feruroyl-coenzyme A transferase (2):
- Lj1g0011639
- Lj1g0021645
